A KEGG organism pathway
Organism: Sorghum bicolor (sorghum) (Eukaryotes > Plants > Monocots > Grass family)
Projected from a reference pathway through KEGG orthologs, so not all of it need apply to this organism.

Reactions
* L-Serine <=> D-Serine (R00589, EC 5.1.1.18). Catalysed by serine racemase: 110436334.
* D-Cysteine => Pyruvate. D-Cysteine + H2O <=> Hydrogen sulfide + Ammonia + Pyruvate (R01874, EC 4.4.1.15). Catalysed by D-cysteine desulfhydrase: 8068057, 8075221.
* LL-2,6-Diaminoheptanedioate <=> meso-2,6-Diaminoheptanedioate (R02735, EC 5.1.1.7). Catalysed by diaminopimelate epimerase: 110429778, 8068862.
* meso-2,6-Diaminoheptanedioate => L-Lysine. meso-2,6-Diaminoheptanedioate <=> L-Lysine + CO2 (R00451, EC 4.1.1.20). Catalysed by diaminopimelate decarboxylase: 8066978.

Name of this pathway: D-Amino acid metabolism - Sorghum bicolor (sorghum)
KEGG pathway sbi00470
Class: Metabolism > Metabolism of other amino acids
